Fe-Mo cofactor biosynthesis in Thermacetogenium phaeum DSM 12270

Class: Cofactor biosynthesis. Proteins placed by automatic annotation (unreviewed entries).

Other members. Genes: nifB (Tph_c08710, K4LDL7)
